Purine metabolism - Pseudoblastomonas flavescens
KEGG pathway aflv00230
Organism: Pseudoblastomonas flavescens (Prokaryotes > Bacteria > Alphaproteobacteria > Pseudoblastomonas)
Genes are placed on KEGG's reference pathway by orthology. The organism may not use every step.
Class: Metabolism > Nucleotide metabolism

De novo purine biosynthesis, PRPP + glutamine => IMP (module M00048, complete in this genome)
(1) 5-Phospho-alpha-D-ribose 1-diphosphate + L-Glutamine => 5-Phosphoribosylamine. 5-Phosphoribosylamine + Diphosphate + L-Glutamate <=> L-Glutamine + 5-Phospho-alpha-D-ribose 1-diphosphate + H2O (R01072, EC 2.4.2.14). Catalysed by amidophosphoribosyltransferase: purF (QQW98_12640).
(2) 5-Phosphoribosylamine => 5'-Phosphoribosylglycinamide. ATP + 5-Phosphoribosylamine + Glycine <=> ADP + Orthophosphate + 5'-Phosphoribosylglycinamide (R04144, EC 6.3.4.13). Catalysed by phosphoribosylamine---glycine ligase: purD (QQW98_05345).
(3) 5'-Phosphoribosylglycinamide => 5'-Phosphoribosyl-N-formylglycinamide. 10-Formyltetrahydrofolate + 5'-Phosphoribosylglycinamide <=> Tetrahydrofolate + 5'-Phosphoribosyl-N-formylglycinamide (R04325, EC 2.1.2.2). Catalysed by phosphoribosylglycinamide formyltransferase 1: purN (QQW98_01470). Alternatively: Formate + ATP + 5'-Phosphoribosylglycinamide <=> ADP + Orthophosphate + 5'-Phosphoribosyl-N-formylglycinamide (R06974, EC 6.3.1.21). Catalysed by phosphoribosylglycinamide formyltransferase 2: purT (QQW98_06270).
(4) 5'-Phosphoribosyl-N-formylglycinamide => 2-(Formamido)-N1-(5'-phosphoribosyl)acetamidine. ATP + 5'-Phosphoribosyl-N-formylglycinamide + L-Glutamine + H2O <=> ADP + Orthophosphate + 2-(Formamido)-N1-(5'-phosphoribosyl)acetamidine + L-Glutamate (R04463, EC 6.3.5.3). Catalysed by phosphoribosylformylglycinamidine synthase subunit PurS: purS (QQW98_01400); phosphoribosylformylglycinamidine synthase subunit PurQ / glutaminase: purQ (QQW98_01405); phosphoribosylformylglycinamidine synthase subunit PurL: purL (QQW98_12210).
(5) 2-(Formamido)-N1-(5'-phosphoribosyl)acetamidine => Aminoimidazole ribotide. ATP + 2-(Formamido)-N1-(5'-phosphoribosyl)acetamidine <=> ADP + Orthophosphate + Aminoimidazole ribotide (R04208, EC 6.3.3.1). Catalysed by phosphoribosylformylglycinamidine cyclo-ligase: purM (QQW98_01465).
(6) Aminoimidazole ribotide => 5-Carboxyamino-1-(5-phospho-D-ribosyl)imidazole. ATP + Aminoimidazole ribotide + HCO3- <=> ADP + Orthophosphate + 5-Carboxyamino-1-(5-phospho-D-ribosyl)imidazole (R07404, EC 6.3.4.18). Catalysed by 5-(carboxyamino)imidazole ribonucleotide synthase: QQW98_04645.
(7) 5-Carboxyamino-1-(5-phospho-D-ribosyl)imidazole <=> 1-(5-Phospho-D-ribosyl)-5-amino-4-imidazolecarboxylate (R07405, EC 5.4.99.18). Catalysed by 5-(carboxyamino)imidazole ribonucleotide mutase: purE (QQW98_04640).
(8) 1-(5-Phospho-D-ribosyl)-5-amino-4-imidazolecarboxylate <=> 1-(5'-Phosphoribosyl)-5-amino-4-(N-succinocarboxamide)-imidazole. ATP + 1-(5-Phospho-D-ribosyl)-5-amino-4-imidazolecarboxylate + L-Aspartate <=> ADP + Orthophosphate + 1-(5'-Phosphoribosyl)-5-amino-4-(N-succinocarboxamide)-imidazole (R04591, EC 6.3.2.6). Catalysed by phosphoribosylaminoimidazole-succinocarboxamide synthase: QQW98_01385.
(9) 1-(5'-Phosphoribosyl)-5-amino-4-(N-succinocarboxamide)-imidazole <=> 1-(5'-Phosphoribosyl)-5-amino-4-imidazolecarboxamide. 1-(5'-Phosphoribosyl)-5-amino-4-(N-succinocarboxamide)-imidazole <=> Fumarate + 1-(5'-Phosphoribosyl)-5-amino-4-imidazolecarboxamide (R04559, EC 4.3.2.2). Catalysed by adenylosuccinate lyase: purB (QQW98_10415).
(10) 1-(5'-Phosphoribosyl)-5-amino-4-imidazolecarboxamide => 1-(5'-Phosphoribosyl)-5-formamido-4-imidazolecarboxamide. 10-Formyltetrahydrofolate + 1-(5'-Phosphoribosyl)-5-amino-4-imidazolecarboxamide <=> Tetrahydrofolate + 1-(5'-Phosphoribosyl)-5-formamido-4-imidazolecarboxamide (R04560, EC 2.1.2.3). Catalysed by phosphoribosylaminoimidazolecarboxamide formyltransferase / IMP cyclohydrolase: purH (QQW98_05650).
(11) 1-(5'-Phosphoribosyl)-5-formamido-4-imidazolecarboxamide <=> IMP. IMP + H2O <=> 1-(5'-Phosphoribosyl)-5-formamido-4-imidazolecarboxamide (R01127, EC 3.5.4.10). Catalysed by phosphoribosylaminoimidazolecarboxamide formyltransferase / IMP cyclohydrolase: purH.

Adenine ribonucleotide degradation, AMP => Urate (module M00958, complete in this genome)
(1) AMP => IMP. Reaction R00181. No gene is listed for this step.
(2) IMP => Inosine. IMP + H2O <=> Inosine + Orthophosphate (R01126, EC 3.1.3.5). Catalysed by 5'/3'-nucleotidase: surE (QQW98_07905).
(3) From the substrate of step 1: AMP => Adenosine. AMP + H2O <=> Adenosine + Orthophosphate (R00183, EC 3.1.3.5). Catalysed by 5'/3'-nucleotidase: surE.
(4) Adenosine => Inosine. Adenosine + H2O <=> Inosine + Ammonia (R01560, EC 3.5.4.4). Catalysed by purine-nucleoside/S-methyl-5'-thioadenosine phosphorylase / adenosine deaminase: pgeF (QQW98_04590).
(5) Inosine <=> Hypoxanthine. Inosine + Orthophosphate <=> Hypoxanthine + alpha-D-Ribose 1-phosphate (R01863, EC 2.4.2.1). Catalysed by purine-nucleoside/S-methyl-5'-thioadenosine phosphorylase / adenosine deaminase: pgeF.
(6) Hypoxanthine => Xanthine. Hypoxanthine + NAD+ + H2O <=> Xanthine + NADH + H+ (R01768, EC 1.17.1.4). Catalysed by xanthine dehydrogenase YagR molybdenum-binding subunit: QQW98_07640; xanthine dehydrogenase YagS FAD-binding subunit: QQW98_07635; xanthine dehydrogenase YagT iron-sulfur-binding subunit: QQW98_07630.
(7) Xanthine => Urate. Xanthine + NAD+ + H2O <=> Urate + NADH + H+ (R02103, EC 1.17.1.4). Catalysed by xanthine dehydrogenase YagR molybdenum-binding subunit: QQW98_07640; xanthine dehydrogenase YagS FAD-binding subunit: QQW98_07635; xanthine dehydrogenase YagT iron-sulfur-binding subunit: QQW98_07630.

Guanine ribonucleotide biosynthesis, IMP => GDP,GTP (module M00050, complete in this genome)
(1) IMP => Xanthosine 5'-phosphate. IMP + NAD+ + H2O <=> Xanthosine 5'-phosphate + NADH + H+ (R01130, EC 1.1.1.205). Catalysed by IMP dehydrogenase: guaB (QQW98_10820).
(2) Xanthosine 5'-phosphate => GMP. ATP + Xanthosine 5'-phosphate + Ammonia <=> AMP + Diphosphate + GMP (R01230, EC 6.3.5.2). Catalysed by GMP synthase (glutamine-hydrolysing): guaA (QQW98_03670). Alternatively: ATP + Xanthosine 5'-phosphate + L-Glutamine + H2O <=> AMP + Diphosphate + GMP + L-Glutamate (R01231, EC 6.3.5.2). Catalysed by GMP synthase (glutamine-hydrolysing): guaA.
(3) GMP <=> GDP. ATP + GMP <=> ADP + GDP (R00332, EC 2.7.4.8). Catalysed by guanylate kinase: gmk (QQW98_08805).
(4) GDP <=> GTP. ATP + GDP <=> ADP + GTP (R00330, EC 2.7.4.6). Catalysed by nucleoside-diphosphate kinase: ndk (QQW98_01480).

Adenine ribonucleotide biosynthesis, IMP => ADP,ATP (module M00049, complete in this genome)
(1) IMP => N6-(1,2-Dicarboxyethyl)-AMP. GTP + IMP + L-Aspartate <=> GDP + Orthophosphate + N6-(1,2-Dicarboxyethyl)-AMP (R01135, EC 6.3.4.4). Catalysed by adenylosuccinate synthase: QQW98_09535.
(2) N6-(1,2-Dicarboxyethyl)-AMP => AMP. N6-(1,2-Dicarboxyethyl)-AMP <=> Fumarate + AMP (R01083, EC 4.3.2.2). Catalysed by adenylosuccinate lyase: purB.
(3) AMP <=> ADP. ATP + AMP <=> 2 ADP (R00127, EC 2.7.4.3). Catalysed by adenylate kinase: QQW98_09930.
(4) ADP <=> ATP. ATP + NDP <=> ADP + Nucleoside triphosphate (R00331, EC 2.7.4.6). Catalysed by nucleoside-diphosphate kinase: ndk.

Deoxyribonucleotide biosynthesis, ADP/GDP/CDP/UDP => dATP/dGTP/dCTP/dUTP (module M00053, complete in this genome)
(1) ADP => dADP. dADP + Thioredoxin disulfide + H2O <=> Thioredoxin + ADP (R02017, EC 1.17.4.1). Catalysed by ribonucleoside-diphosphate reductase alpha chain: QQW98_03580; ribonucleoside-diphosphate reductase beta chain: QQW98_03545.
(2) dADP <=> dATP. ATP + dADP <=> ADP + dATP (R01137, EC 2.7.4.6). Catalysed by nucleoside-diphosphate kinase: ndk.
(3) New starting compound: GDP => dGDP. dGDP + Thioredoxin disulfide + H2O <=> GDP + Thioredoxin (R02019, EC 1.17.4.1). Catalysed by ribonucleoside-diphosphate reductase alpha chain: QQW98_03580; ribonucleoside-diphosphate reductase beta chain: QQW98_03545.
(4) dGDP <=> dGTP. ATP + dGDP <=> ADP + dGTP (R01857, EC 2.7.4.6). Catalysed by nucleoside-diphosphate kinase: ndk.
(5) New starting compound: CDP => dCDP. dCDP + Thioredoxin disulfide + H2O <=> Thioredoxin + CDP (R02024, EC 1.17.4.1). Catalysed by ribonucleoside-diphosphate reductase alpha chain: QQW98_03580; ribonucleoside-diphosphate reductase beta chain: QQW98_03545.
(6) dCDP => dCTP. ATP + dCDP <=> ADP + dCTP (R02326, EC 2.7.4.6). Catalysed by nucleoside-diphosphate kinase: ndk.
(7) New starting compound: UDP => dUDP. dUDP + Thioredoxin disulfide + H2O <=> Thioredoxin + UDP (R02018, EC 1.17.4.1). Catalysed by ribonucleoside-diphosphate reductase alpha chain: QQW98_03580; ribonucleoside-diphosphate reductase beta chain: QQW98_03545.
(8) dUDP => dUTP. ATP + dUDP <=> ADP + dUTP (R02331, EC 2.7.4.6). Catalysed by nucleoside-diphosphate kinase: ndk.

Guanine ribonucleotide degradation, GMP => Urate (module M00959, partly present)
(1) GMP => Guanosine. GMP + H2O <=> Guanosine + Orthophosphate (R01227, EC 3.1.3.5). Catalysed by 5'/3'-nucleotidase: surE.
(2) Guanosine <=> Guanine. Guanosine + Orthophosphate <=> Guanine + alpha-D-Ribose 1-phosphate (R02147, EC 2.4.2.1). Catalysed by purine-nucleoside/S-methyl-5'-thioadenosine phosphorylase / adenosine deaminase: pgeF.
(3) Guanine => Xanthine. Reaction R01676. No gene is listed for this step.
(4) Xanthine => Urate. Reaction R02103 (QQW98_07640, QQW98_07635, QQW98_07630), as in step 7 of module M00958.

Further reactions
- D-Ribose 5-phosphate => 5-Phospho-alpha-D-ribose 1-diphosphate. ATP + D-Ribose 5-phosphate <=> AMP + 5-Phospho-alpha-D-ribose 1-diphosphate (R01049, EC 2.7.6.1). Catalysed by ribose-phosphate pyrophosphokinase: QQW98_04435.
- AMP => Adenine. AMP + H2O <=> Adenine + D-Ribose 5-phosphate (R00182, EC 3.2.2.4). Catalysed by AMP nucleosidase: QQW98_10580.
- dAMP <=> dADP. ATP + dAMP <=> ADP + dADP (R01547, EC 2.7.4.3). Catalysed by adenylate kinase: QQW98_09930.
- dAMP <=> Deoxyadenosine. dAMP + H2O <=> Deoxyadenosine + Orthophosphate (R02088, EC 3.1.3.5). Catalysed by 5'/3'-nucleotidase: surE.
- Adenosine <=> Adenine. Adenosine + Orthophosphate <=> Adenine + alpha-D-Ribose 1-phosphate (R01561, EC 2.4.2.1). Catalysed by purine-nucleoside/S-methyl-5'-thioadenosine phosphorylase / adenosine deaminase: pgeF.
- Xanthosine 5'-phosphate => Xanthosine. Xanthosine 5'-phosphate + H2O <=> Xanthosine + Orthophosphate (R02719, EC 3.1.3.5). Catalysed by 5'/3'-nucleotidase: surE.
- ATP => AMP. ATP + H2O <=> AMP + Diphosphate (R00087, EC 3.6.1.9). Catalysed by nucleoside triphosphate diphosphatase: mazG (QQW98_11320).
- dGTP => dGMP. dGTP + H2O <=> dGMP + Diphosphate (R01855, EC 3.6.1.-). Catalysed by XTP/dITP diphosphohydrolase: rdgB (QQW98_11645).
- dGMP <=> Deoxyguanosine. dGMP + H2O <=> Deoxyguanosine + Orthophosphate (R01968, EC 3.1.3.5). Catalysed by 5'/3'-nucleotidase: surE.
- dGMP <=> dGDP. ATP + dGMP <=> ADP + dGDP (R02090, EC 2.7.4.8). Catalysed by guanylate kinase: gmk.
- N6-Succino-2-amino-2'-deoxyadenylate => dZMP. N6-Succino-2-amino-2'-deoxyadenylate <=> dZMP + Fumarate (R12851, EC 4.3.2.2). Catalysed by adenylosuccinate lyase: purB.
- dZMP => dZDP. dZMP + ATP <=> dZDP + ADP (R12852, EC 2.7.4.8). Catalysed by guanylate kinase: gmk.
- dZDP => dZTP. dZDP + ATP <=> dZTP + ADP (R12853, EC 2.7.4.6). Catalysed by nucleoside-diphosphate kinase: ndk.
- dGTP => Deoxyguanosine. dGTP + H2O <=> Deoxyguanosine + Triphosphate (R01856, EC 3.1.5.1). Catalysed by dGTPase: QQW98_00445.
- GTP => GMP. GTP + H2O <=> GMP + Diphosphate (R00426, EC 3.6.1.9). Catalysed by nucleoside triphosphate diphosphatase: mazG.
- GTP => Guanosine 3'-diphosphate 5'-triphosphate. ATP + GTP <=> AMP + Guanosine 3'-diphosphate 5'-triphosphate (R00429, EC 2.7.6.5). Catalysed by GTP diphosphokinase / guanosine-3',5'-bis(diphosphate) 3'-diphosphatase: QQW98_08960.
- Guanosine 3'-diphosphate 5'-triphosphate <=> Guanosine 3',5'-bis(diphosphate). Guanosine 3'-diphosphate 5'-triphosphate + H2O <=> Guanosine 3',5'-bis(diphosphate) + Orthophosphate (R03409, EC 3.6.1.11, 3.6.1.40). Catalysed by exopolyphosphatase / guanosine-5'-triphosphate,3'-diphosphate pyrophosphatase: QQW98_07390, QQW98_09740.
- Guanosine 3',5'-bis(diphosphate) <=> GDP. Guanosine 3',5'-bis(diphosphate) + H2O <=> GDP + Diphosphate (R00336, EC 3.1.7.2). Catalysed by GTP diphosphokinase / guanosine-3',5'-bis(diphosphate) 3'-diphosphatase: QQW98_08960.
- IDP <=> ITP. ATP + IDP <=> ADP + ITP (R00722, EC 2.7.4.6). Catalysed by nucleoside-diphosphate kinase: ndk.
- ITP => IMP. ITP + H2O <=> IMP + Diphosphate (R00720, EC 3.6.1.66). Catalysed by XTP/dITP diphosphohydrolase: rdgB; nucleoside triphosphate diphosphatase: mazG.
- ADP-ribose => D-Ribose 5-phosphate. ADP-ribose + H2O <=> AMP + D-Ribose 5-phosphate (R01054, EC 3.6.1.13, 3.6.1.-). Catalysed by ADP-ribose diphosphatase: QQW98_01575.
- XTP => Xanthosine 5'-phosphate. XTP + H2O <=> Xanthosine 5'-phosphate + Diphosphate (R02720, EC 3.6.1.66). Catalysed by XTP/dITP diphosphohydrolase: rdgB.
- dIDP <=> dITP. ATP + dIDP <=> ADP + dITP (R03530, EC 2.7.4.6). Catalysed by nucleoside-diphosphate kinase: ndk.
- dITP => 2'-Deoxyinosine 5'-phosphate. dITP + H2O <=> 2'-Deoxyinosine 5'-phosphate + Diphosphate (R03531, EC 3.6.1.66). Catalysed by XTP/dITP diphosphohydrolase: rdgB.
- 3'-AMP => Adenosine. 3'-AMP + H2O <=> Adenosine + Orthophosphate (R01562, EC 3.1.3.6). Catalysed by 5'/3'-nucleotidase: surE.
- Guanosine 3'-phosphate => Guanosine. Guanosine 3'-phosphate + H2O <=> Guanosine + Orthophosphate (R02148, EC 3.1.3.6). Catalysed by 5'/3'-nucleotidase: surE.
- Sulfate => Adenylyl sulfate. ATP + Sulfate <=> Diphosphate + Adenylyl sulfate (R00529, EC 2.7.7.4). Catalysed by bifunctional enzyme CysN/CysC: cysN (QQW98_12015); sulfate adenylyltransferase subunit 2: cysD (QQW98_12010).
- Adenylyl sulfate => 3'-Phosphoadenylyl sulfate. ATP + Adenylyl sulfate <=> ADP + 3'-Phosphoadenylyl sulfate (R00509, EC 2.7.1.25). Catalysed by bifunctional enzyme CysN/CysC: cysN.

Modules complete in this genome
- De novo purine biosynthesis, PRPP + glutamine => IMP (M00048)
- Adenine ribonucleotide biosynthesis, IMP => ADP,ATP (M00049)
- Guanine ribonucleotide biosynthesis, IMP => GDP,GTP (M00050)
- Deoxyribonucleotide biosynthesis, ADP/GDP/CDP/UDP => dATP/dGTP/dCTP/dUTP (M00053)
- PRPP biosynthesis, ribose-5P => PRPP (M00005)
- Adenine ribonucleotide degradation, AMP => Urate (M00958)
